A KEGG organism pathway
Organism: Kwoniella newhampshirensis (Eukaryotes > Fungi > Basidiomycetes > Tremellomycetes)
Genes are placed on KEGG's reference pathway by orthology. The organism may not use every step.

Genes
* IAR55_000681 (92177941): mitogen-activated protein kinase 1/3 [K04371; EC 2.7.11.24]
* IAR55_004782 (92182040): mitogen-activated protein kinase 1/3 [K04371; EC 2.7.11.24]
* IAR55_001038 (92178297): Ras-related C3 botulinum toxin substrate 1 [K04392]
* IAR55_004670 (92181928): Ras-related C3 botulinum toxin substrate 1 [K04392]
* IAR55_002449 (92179707): p38 MAP kinase [K04441; EC 2.7.11.24]

The pathway described above: Toll-like receptor signaling pathway - Kwoniella newhampshirensis
KEGG pathway kne04620
Class: Organismal Systems > Immune system
